Anaplerotic Reactions in Hydrogenoanaerobacterium saccharovorans CGMCC 1 5070
Subsystem of EMBL GEMs Hydrogenoanaerobacterium saccharovorans CGMCC 1 5070, a genome-scale metabolic model of Hydrogenoanaerobacterium saccharovorans CGMCC 1 5070. It holds 3 reactions and 3 genes.
The model file names no subsystems; reactions are grouped by the subsystem or pathway that their identifiers have in BiGG, VMH, KEGG or MetaCyc, so a group may be only a fragment of its pathway.

1. Malic enzyme (NAD) (ME1), EC 1.1.1.39
   L-Malate + Nicotinamide adenine dinucleotide → CO2 + Nicotinamide adenine dinucleotide - reduced + Pyruvate  (cytosol)
   Genes: WP_092752599.1

2. Malic enzyme (NADP) (ME2), EC 1.1.1.40
   L-Malate + Nicotinamide adenine dinucleotide phosphate → CO2 + Nicotinamide adenine dinucleotide phosphate - reduced + Pyruvate  (cytosol)
   Genes: WP_092751807.1 or WP_092752599.1

3. Phosphoenolpyruvate carboxykinase (PPCK), EC 4.1.1.49
   ATP + Oxaloacetate → ADP + CO2 + Phosphoenolpyruvate  (cytosol)
   Genes: WP_092753691.1

Genes: WP_092752599.1, WP_092751807.1, WP_092753691.1